Nitrate reduction (assimilation) in Caldimonas brevitalea

Class: Nitrogen metabolism. Proteins placed by automatic annotation (unreviewed entries).

Other members. Genes: nirB (AAW51_1876, A0A0G3BGV5), nirB (AAW51_3253, A0A0G3BKF5)
